cycloartenol biosynthesis

Organism: Dioscorea rotundata
Source: DrotundataCyc enzyme list, placed on PMN pathways by enzyme name (computationally predicted pathway/genome database)

Reaction steps:
1. (3S)-2,3-epoxy-2,3-dihydrosqualene => cycloartenol (EC 5.4.99.8; CYCLOARTENOL-SYNTHASE-RXN)
   enzyme: cycloartenol synthase, encoded by DRNTG_20409

Genes (1): DRNTG_20409

Identifier: PWY-8028
Pathway class: Sterol Biosynthesis; Triterpenoid Biosynthesis
Linked pathways: cycloartenol -> ergosterol biosynthesis II; (3S)-2,3-epoxy-2,3-dihydrosqualene -> epoxysqualene biosynthesis
Evidence in the reference record: experimental
References: PMID 18154734

Summary (from the reference record of this pathway):
Oxidosqualene cyclases (OSCs) are among the most conserved sterol bosynthetic enzymes at the sequence level, and homologues have been detected in all species capable of sterol synthesis. There are two main types of sterols-producing OSCs based on the end product of the cyclization: EC 5.4.99.7, lanosterol synthase, which is found in animals, fungi, choanozoa, trypanosomatids, dinoflagellates, and some bacteria such as Methylococcus capsulatus; and EC 5.4.99.8, cycloartenol synthase, which is found in higher plants, red and green algae, amoebozoa, diatoms, euglenids, heterolobosea and some bacteria such as Stigmatella aurantiaca (see cycloartenol biosynthesis) [PMID 12519197, 24596261]. A rare third type is EC 5.4.99.47, parkeol synthase [PMID 21526825]. The reaction catalyzed by OSCs is remarkably complex [PMID 16754609]. The key steps in the cyclization include: 1. Positioning of squalene 2,3-epoxide in a prefolded configuration within the active site. 2. Protonation of the epoxide group by a catalytic acid. 3. Ring formation, during which cation intermediates are stabilized by cation–π interactions with aromatic residues of the active site, followed by migration of the cation out to C20. 4. Skeletal rearrangement via hydride- and methyl-shifts (largely spontaneous) as the proton migrates back to a region of high π-electron density around the B/C rings. 5. Deprotonation by basic residues to quench the final protosteryl cation; the position of the deprotonation determines the OSC product (lanosterol versus cycloartenol). It has been proposed that the ancestral sterol biosynthesis pathway produced cycloartenol as a final product, and that the evolution of the pathway beyond cycloartenol took place only as a result of the rising concentrations of oxygen in the atmosphere following the onset of photosynthesis [PMID 9383366].
